Rsa1.0_01512.1_g00005.1 targets (part 1 of 2)
Raphanus sativus, PlantRegMap

Method: promoter motif matches that lie in conserved elements or pass the FunTFBS conservation filter

Targets with a functional binding site (FunTFBS) (325):
Rsa1.0_01081.1_g00002.1, Rsa1.0_01360.1_g00011.1, Rsa1.0_06078.1_g00001.1, Rsa1.0_05082.1_g00001.1, Rsa1.0_00524.1_g00006.1, Rsa1.0_01278.1_g00003.1, Rsa1.0_00131.1_g00056.1, Rsa1.0_06047.1_g00004.1, Rsa1.0_01955.1_g00005.1, Rsa1.0_00065.1_g00034.1, Rsa1.0_00087.1_g00019.1, Rsa1.0_00833.1_g00014.1, Rsa1.0_03774.1_g00005.1, Rsa1.0_04168.1_g00002.1, Rsa1.0_04238.1_g00001.1, Rsa1.0_00080.1_g00005.1, Rsa1.0_00822.1_g00010.1, Rsa1.0_00048.1_g00003.1, Rsa1.0_05605.1_g00004.1, Rsa1.0_02062.1_g00002.1, Rsa1.0_00465.1_g00010.1, Rsa1.0_01895.1_g00006.1, Rsa1.0_00668.1_g00009.1, Rsa1.0_06787.1_g00002.1, Rsa1.0_00313.1_g00003.1,
Rsa1.0_07996.1_g00002.1, Rsa1.0_02727.1_g00001.1, Rsa1.0_00642.1_g00018.1, Rsa1.0_00689.1_g00002.1, Rsa1.0_01451.1_g00007.1, Rsa1.0_00571.1_g00029.1, Rsa1.0_02379.1_g00004.1, Rsa1.0_00101.1_g00034.1, Rsa1.0_00800.1_g00003.1, Rsa1.0_04833.1_g00002.1, Rsa1.0_00160.1_g00026.1, Rsa1.0_02244.1_g00004.1, Rsa1.0_00114.1_g00006.1, Rsa1.0_00525.1_g00005.1, Rsa1.0_00657.1_g00012.1, Rsa1.0_00533.1_g00018.1, Rsa1.0_02505.1_g00006.1, Rsa1.0_02000.1_g00004.1, Rsa1.0_00067.1_g00029.1, Rsa1.0_00254.1_g00015.1, Rsa1.0_04662.1_g00004.1, Rsa1.0_00019.1_g00067.1, Rsa1.0_00657.1_g00013.1, Rsa1.0_01521.1_g00016.1, Rsa1.0_02365.1_g00002.1,
Rsa1.0_05070.1_g00001.1, Rsa1.0_01355.1_g00008.1, Rsa1.0_00514.1_g00001.1, Rsa1.0_00366.1_g00003.1, Rsa1.0_02215.1_g00003.1, Rsa1.0_05800.1_g00004.1, Rsa1.0_01062.1_g00011.1, Rsa1.0_00190.1_g00045.1, Rsa1.0_01925.1_g00003.1, Rsa1.0_00121.1_g00005.1, Rsa1.0_00248.1_g00027.1, Rsa1.0_00263.1_g00020.1, Rsa1.0_00273.1_g00036.1, Rsa1.0_00027.1_g00058.1, Rsa1.0_00059.1_g00031.1, Rsa1.0_00414.1_g00025.1, Rsa1.0_00050.1_g00011.1, Rsa1.0_01308.1_g00009.1, Rsa1.0_00727.1_g00015.1, Rsa1.0_00627.1_g00005.1, Rsa1.0_00467.1_g00017.1, Rsa1.0_00135.1_g00029.1, Rsa1.0_00689.1_g00009.1, Rsa1.0_04015.1_g00003.1, Rsa1.0_00294.1_g00024.1,
Rsa1.0_00008.1_g00023.1, Rsa1.0_00265.1_g00021.1, Rsa1.0_04632.1_g00003.1, Rsa1.0_00065.1_g00033.1, Rsa1.0_00773.1_g00003.1, Rsa1.0_00307.1_g00027.1, Rsa1.0_01521.1_g00015.1, Rsa1.0_01778.1_g00009.1, Rsa1.0_03101.1_g00002.1, Rsa1.0_01248.1_g00001.1, Rsa1.0_00580.1_g00008.1, Rsa1.0_00453.1_g00013.1, Rsa1.0_06271.1_g00001.1, Rsa1.0_00911.1_g00006.1, Rsa1.0_01119.1_g00002.1, Rsa1.0_00505.1_g00014.1, Rsa1.0_03524.1_g00005.1, Rsa1.0_02236.1_g00004.1, Rsa1.0_00793.1_g00009.1, Rsa1.0_07000.1_g00003.1, Rsa1.0_00354.1_g00012.1, Rsa1.0_00939.1_g00016.1, Rsa1.0_00736.1_g00002.1, Rsa1.0_03934.1_g00002.1, Rsa1.0_01850.1_g00003.1,
Rsa1.0_05360.1_g00001.1, Rsa1.0_00010.1_g00034.1, Rsa1.0_02357.1_g00002.1, Rsa1.0_03068.1_g00001.1, Rsa1.0_04855.1_g00001.1, Rsa1.0_00190.1_g00044.1, Rsa1.0_01696.1_g00008.1, Rsa1.0_00096.1_g00035.1, Rsa1.0_00313.1_g00004.1, Rsa1.0_01603.1_g00004.1, Rsa1.0_05418.1_g00001.1, Rsa1.0_02120.1_g00004.1, Rsa1.0_02279.1_g00002.1, Rsa1.0_01043.1_g00004.1, Rsa1.0_01323.1_g00005.1, Rsa1.0_07010.1_g00002.1, Rsa1.0_00383.1_g00038.1, Rsa1.0_01484.1_g00009.1, Rsa1.0_00154.1_g00032.1, Rsa1.0_00920.1_g00016.1, Rsa1.0_00686.1_g00016.1, Rsa1.0_01853.1_g00003.1, Rsa1.0_00198.1_g00039.1, Rsa1.0_03774.1_g00004.1, Rsa1.0_01850.1_g00002.1,
Rsa1.0_02505.1_g00007.1, Rsa1.0_00008.1_g00024.1, Rsa1.0_01943.1_g00003.1, Rsa1.0_00789.1_g00011.1, Rsa1.0_00533.1_g00017.1, Rsa1.0_00004.1_g00003.1, Rsa1.0_01790.1_g00008.1, Rsa1.0_06690.1_g00001.1, Rsa1.0_03053.1_g00004.1, Rsa1.0_00690.1_g00002.1, Rsa1.0_01138.1_g00001.1, Rsa1.0_01801.1_g00004.1, Rsa1.0_05974.1_g00002.1, Rsa1.0_00198.1_g00038.1, Rsa1.0_00329.1_g00007.1, Rsa1.0_00741.1_g00005.1, Rsa1.0_00052.1_g00025.1, Rsa1.0_00131.1_g00057.1, Rsa1.0_00422.1_g00008.1, Rsa1.0_00825.1_g00005.1, Rsa1.0_00198.1_g00018.1, Rsa1.0_00682.1_g00006.1, Rsa1.0_00205.1_g00033.1, Rsa1.0_00825.1_g00004.1, Rsa1.0_05019.1_g00002.1,
Rsa1.0_03663.1_g00001.1, Rsa1.0_03223.1_g00004.1, Rsa1.0_00107.1_g00023.1, Rsa1.0_00294.1_g00023.1, Rsa1.0_01143.1_g00007.1, Rsa1.0_02874.1_g00001.1, Rsa1.0_00260.1_g00010.1, Rsa1.0_01354.1_g00007.1, Rsa1.0_03223.1_g00003.1, Rsa1.0_04876.1_g00004.1, Rsa1.0_01559.1_g00010.1, Rsa1.0_00122.1_g00008.1, Rsa1.0_05410.1_g00003.1, Rsa1.0_00037.1_g00046.1, Rsa1.0_00265.1_g00024.1, Rsa1.0_04560.1_g00002.1, Rsa1.0_00064.1_g00017.1, Rsa1.0_00196.1_g00009.1, Rsa1.0_00488.1_g00004.1, Rsa1.0_00985.1_g00010.1, Rsa1.0_01506.1_g00005.1, Rsa1.0_00668.1_g00010.1, Rsa1.0_00628.1_g00025.1, Rsa1.0_00749.1_g00001.1, Rsa1.0_01958.1_g00019.1,
Rsa1.0_00682.1_g00005.1, Rsa1.0_01651.1_g00001.1, Rsa1.0_00332.1_g00012.1, Rsa1.0_00030.1_g00032.1, Rsa1.0_05823.1_g00003.1, Rsa1.0_00642.1_g00017.1, Rsa1.0_06803.1_g00001.1, Rsa1.0_00284.1_g00027.1, Rsa1.0_00380.1_g00021.1, Rsa1.0_00612.1_g00012.1, Rsa1.0_01536.1_g00006.1, Rsa1.0_00324.1_g00021.1, Rsa1.0_00250.1_g00019.1, Rsa1.0_00112.1_g00026.1, Rsa1.0_02148.1_g00005.1, Rsa1.0_00064.1_g00035.1, Rsa1.0_04079.1_g00001.1, Rsa1.0_01451.1_g00008.1, Rsa1.0_02872.1_g00004.1, Rsa1.0_03477.1_g00003.1, Rsa1.0_06393.1_g00001.1, Rsa1.0_06441.1_g00001.1, Rsa1.0_02000.1_g00005.1, Rsa1.0_00009.1_g00061.1, Rsa1.0_00435.1_g00024.1,
Rsa1.0_00663.1_g00010.1, Rsa1.0_00773.1_g00004.1, Rsa1.0_01001.1_g00008.1, Rsa1.0_01497.1_g00002.1, Rsa1.0_00627.1_g00004.1, Rsa1.0_00196.1_g00008.1, Rsa1.0_03496.1_g00002.1, Rsa1.0_02719.1_g00001.1, Rsa1.0_04015.1_g00004.1, Rsa1.0_01559.1_g00011.1, Rsa1.0_03741.1_g00003.1, Rsa1.0_00004.1_g00009.1, Rsa1.0_00778.1_g00011.1, Rsa1.0_02931.1_g00004.1, Rsa1.0_00021.1_g00023.1, Rsa1.0_03664.1_g00005.1, Rsa1.0_00427.1_g00011.1, Rsa1.0_04322.1_g00004.1, Rsa1.0_00293.1_g00018.1, Rsa1.0_05015.1_g00001.1, Rsa1.0_05233.1_g00002.1, Rsa1.0_02033.1_g00003.1, Rsa1.0_00096.1_g00018.1, Rsa1.0_00031.1_g00019.1, Rsa1.0_00080.1_g00001.1,
Rsa1.0_00215.1_g00012.1, Rsa1.0_00096.1_g00034.1, Rsa1.0_03786.1_g00003.1, Rsa1.0_00037.1_g00019.1, Rsa1.0_00737.1_g00005.1, Rsa1.0_00058.1_g00033.1, Rsa1.0_05653.1_g00001.1, Rsa1.0_00466.1_g00006.1, Rsa1.0_02505.1_g00010.1, Rsa1.0_00386.1_g00009.1, Rsa1.0_01294.1_g00008.1, Rsa1.0_01471.1_g00003.1, Rsa1.0_03315.1_g00004.1, Rsa1.0_00012.1_g00035.1, Rsa1.0_03460.1_g00001.1, Rsa1.0_01777.1_g00003.1, Rsa1.0_02601.1_g00001.1, Rsa1.0_01506.1_g00004.1, Rsa1.0_01917.1_g00001.1, Rsa1.0_03113.1_g00003.1, Rsa1.0_04130.1_g00002.1, Rsa1.0_00620.1_g00014.1, Rsa1.0_03830.1_g00001.1, Rsa1.0_00237.1_g00040.1, Rsa1.0_00846.1_g00003.1,
Rsa1.0_00139.1_g00012.1, Rsa1.0_01931.1_g00004.1, Rsa1.0_00057.1_g00006.1, Rsa1.0_00329.1_g00037.1, Rsa1.0_03085.1_g00003.1, Rsa1.0_00671.1_g00014.1, Rsa1.0_00010.1_g00004.1, Rsa1.0_00308.1_g00019.1, Rsa1.0_00596.1_g00012.1, Rsa1.0_00188.1_g00007.1, Rsa1.0_01308.1_g00008.1, Rsa1.0_00246.1_g00004.1, Rsa1.0_00112.1_g00006.1, Rsa1.0_00139.1_g00045.1, Rsa1.0_01023.1_g00001.1, Rsa1.0_00915.1_g00022.1, Rsa1.0_00496.1_g00003.1, Rsa1.0_00476.1_g00011.1, Rsa1.0_04652.1_g00004.1, Rsa1.0_04851.1_g00001.1, Rsa1.0_03865.1_g00002.1, Rsa1.0_00037.1_g00032.1, Rsa1.0_02236.1_g00005.1, Rsa1.0_01955.1_g00006.1, Rsa1.0_05676.1_g00002.1,
Rsa1.0_00347.1_g00018.1, Rsa1.0_00201.1_g00039.1, Rsa1.0_00611.1_g00004.1, Rsa1.0_02700.1_g00001.1, Rsa1.0_00044.1_g00056.1, Rsa1.0_00127.1_g00020.1, Rsa1.0_02868.1_g00002.1, Rsa1.0_00403.1_g00003.1, Rsa1.0_00960.1_g00004.1, Rsa1.0_06912.1_g00004.1, Rsa1.0_05985.1_g00002.1, Rsa1.0_04248.1_g00004.1, Rsa1.0_00151.1_g00011.1, Rsa1.0_00007.1_g00009.1, Rsa1.0_02169.1_g00001.1, Rsa1.0_02269.1_g00005.1, Rsa1.0_00985.1_g00009.1, Rsa1.0_02217.1_g00003.1, Rsa1.0_00173.1_g00040.1, Rsa1.0_01075.1_g00005.1, Rsa1.0_02426.1_g00002.1, Rsa1.0_02043.1_g00010.1, Rsa1.0_00371.1_g00011.1, Rsa1.0_05043.1_g00002.1, Rsa1.0_00749.1_g00008.1,
Rsa1.0_00401.1_g00014.1, Rsa1.0_01112.1_g00012.1, Rsa1.0_02428.1_g00002.1, Rsa1.0_00064.1_g00018.1, Rsa1.0_00663.1_g00003.1, Rsa1.0_02269.1_g00004.1, Rsa1.0_00565.1_g00009.1, Rsa1.0_02939.1_g00005.1, Rsa1.0_02492.1_g00003.1, Rsa1.0_01958.1_g00012.1, Rsa1.0_01442.1_g00001.1, Rsa1.0_00319.1_g00003.1, Rsa1.0_05608.1_g00001.1, Rsa1.0_01600.1_g00003.1, Rsa1.0_00112.1_g00025.1, Rsa1.0_00101.1_g00036.1, Rsa1.0_00168.1_g00008.1, Rsa1.0_00365.1_g00015.1, Rsa1.0_00383.1_g00020.1, Rsa1.0_00035.1_g00027.1, Rsa1.0_02401.1_g00007.1, Rsa1.0_02105.1_g00006.1, Rsa1.0_03037.1_g00008.1, Rsa1.0_05823.1_g00004.1, Rsa1.0_00865.1_g00012.1

Targets with a motif in a conserved element (1086):
Rsa1.0_00005.1_g00015.1, Rsa1.0_00005.1_g00016.1, Rsa1.0_00005.1_g00024.1, Rsa1.0_00006.1_g00001.1, Rsa1.0_00006.1_g00043.1, Rsa1.0_00006.1_g00044.1, Rsa1.0_00006.1_g00054.1, Rsa1.0_00006.1_g00062.1, Rsa1.0_00008.1_g00033.1, Rsa1.0_00009.1_g00015.1, Rsa1.0_00009.1_g00016.1, Rsa1.0_00009.1_g00046.1, Rsa1.0_00010.1_g00008.1, Rsa1.0_00012.1_g00012.1, Rsa1.0_00012.1_g00013.1, Rsa1.0_00014.1_g00023.1, Rsa1.0_00015.1_g00021.1, Rsa1.0_00015.1_g00041.1, Rsa1.0_00016.1_g00039.1, Rsa1.0_00016.1_g00056.1, Rsa1.0_00016.1_g00060.1, Rsa1.0_00016.1_g00061.1, Rsa1.0_00016.1_g00089.1, Rsa1.0_00016.1_g00101.1, Rsa1.0_00017.1_g00023.1,
Rsa1.0_00017.1_g00116.1, Rsa1.0_00017.1_g00136.1, Rsa1.0_00018.1_g00030.1, Rsa1.0_00018.1_g00034.1, Rsa1.0_00019.1_g00009.1, Rsa1.0_00019.1_g00027.1, Rsa1.0_00019.1_g00070.1, Rsa1.0_00024.1_g00021.1, Rsa1.0_00024.1_g00022.1, Rsa1.0_00024.1_g00028.1, Rsa1.0_00025.1_g00009.1, Rsa1.0_00025.1_g00030.1, Rsa1.0_00026.1_g00014.1, Rsa1.0_00027.1_g00024.1, Rsa1.0_00027.1_g00029.1, Rsa1.0_00027.1_g00057.1, Rsa1.0_00028.1_g00019.1, Rsa1.0_00029.1_g00007.1, Rsa1.0_00030.1_g00014.1, Rsa1.0_00030.1_g00034.1, Rsa1.0_00030.1_g00043.1, Rsa1.0_00030.1_g00046.1, Rsa1.0_00031.1_g00005.1, Rsa1.0_00031.1_g00021.1, Rsa1.0_00031.1_g00041.1,
Rsa1.0_00032.1_g00004.1, Rsa1.0_00032.1_g00006.1, Rsa1.0_00033.1_g00004.1, Rsa1.0_00033.1_g00056.1, Rsa1.0_00034.1_g00011.1, Rsa1.0_00034.1_g00029.1, Rsa1.0_00035.1_g00002.1, Rsa1.0_00035.1_g00015.1, Rsa1.0_00035.1_g00016.1, Rsa1.0_00038.1_g00027.1, Rsa1.0_00038.1_g00034.1, Rsa1.0_00038.1_g00047.1, Rsa1.0_00040.1_g00001.1, Rsa1.0_00040.1_g00019.1, Rsa1.0_00040.1_g00020.1, Rsa1.0_00041.1_g00022.1, Rsa1.0_00042.1_g00030.1, Rsa1.0_00042.1_g00031.1, Rsa1.0_00043.1_g00022.1, Rsa1.0_00043.1_g00034.1, Rsa1.0_00044.1_g00034.1, Rsa1.0_00044.1_g00051.1, Rsa1.0_00046.1_g00006.1, Rsa1.0_00050.1_g00007.1, Rsa1.0_00052.1_g00017.1,
Rsa1.0_00052.1_g00023.1, Rsa1.0_00053.1_g00025.1, Rsa1.0_00053.1_g00035.1, Rsa1.0_00054.1_g00005.1, Rsa1.0_00054.1_g00018.1, Rsa1.0_00055.1_g00003.1, Rsa1.0_00055.1_g00006.1, Rsa1.0_00055.1_g00007.1, Rsa1.0_00055.1_g00023.1, Rsa1.0_00055.1_g00030.1, Rsa1.0_00055.1_g00065.1, Rsa1.0_00056.1_g00014.1, Rsa1.0_00056.1_g00066.1, Rsa1.0_00056.1_g00069.1, Rsa1.0_00058.1_g00019.1, Rsa1.0_00058.1_g00023.1, Rsa1.0_00060.1_g00030.1, Rsa1.0_00062.1_g00041.1, Rsa1.0_00064.1_g00019.1, Rsa1.0_00064.1_g00054.1, Rsa1.0_00065.1_g00073.1, Rsa1.0_00066.1_g00005.1, Rsa1.0_00066.1_g00006.1, Rsa1.0_00066.1_g00011.1, Rsa1.0_00066.1_g00012.1,
Rsa1.0_00066.1_g00014.1, Rsa1.0_00066.1_g00017.1, Rsa1.0_00067.1_g00017.1, Rsa1.0_00067.1_g00052.1, Rsa1.0_00067.1_g00069.1, Rsa1.0_00069.1_g00037.1, Rsa1.0_00069.1_g00038.1, Rsa1.0_00069.1_g00040.1, Rsa1.0_00070.1_g00021.1, Rsa1.0_00071.1_g00015.1, Rsa1.0_00071.1_g00021.1, Rsa1.0_00071.1_g00028.1, Rsa1.0_00073.1_g00011.1, Rsa1.0_00073.1_g00027.1, Rsa1.0_00077.1_g00011.1, Rsa1.0_00078.1_g00034.1, Rsa1.0_00078.1_g00035.1, Rsa1.0_00079.1_g00007.1, Rsa1.0_00082.1_g00034.1, Rsa1.0_00083.1_g00024.1, Rsa1.0_00084.1_g00021.1, Rsa1.0_00087.1_g00012.1, Rsa1.0_00087.1_g00026.1, Rsa1.0_00087.1_g00027.1, Rsa1.0_00087.1_g00060.1,
Rsa1.0_00087.1_g00061.1, Rsa1.0_00087.1_g00069.1, Rsa1.0_00087.1_g00104.1, Rsa1.0_00087.1_g00112.1, Rsa1.0_00088.1_g00026.1, Rsa1.0_00088.1_g00030.1, Rsa1.0_00089.1_g00031.1, Rsa1.0_00089.1_g00032.1, Rsa1.0_00092.1_g00008.1, Rsa1.0_00092.1_g00034.1, Rsa1.0_00092.1_g00035.1, Rsa1.0_00092.1_g00070.1, Rsa1.0_00092.1_g00080.1, Rsa1.0_00093.1_g00024.1, Rsa1.0_00093.1_g00039.1, Rsa1.0_00093.1_g00040.1, Rsa1.0_00095.1_g00008.1, Rsa1.0_00096.1_g00014.1, Rsa1.0_00096.1_g00028.1, Rsa1.0_00099.1_g00005.1, Rsa1.0_00100.1_g00025.1, Rsa1.0_00100.1_g00029.1, Rsa1.0_00100.1_g00033.1, Rsa1.0_00104.1_g00017.1, Rsa1.0_00105.1_g00007.1,
Rsa1.0_00106.1_g00007.1, Rsa1.0_00107.1_g00054.1, Rsa1.0_00107.1_g00059.1, Rsa1.0_00107.1_g00060.1, Rsa1.0_00108.1_g00052.1, Rsa1.0_00108.1_g00077.1, Rsa1.0_00108.1_g00078.1, Rsa1.0_00110.1_g00020.1, Rsa1.0_00111.1_g00001.1, Rsa1.0_00111.1_g00002.1, Rsa1.0_00111.1_g00026.1, Rsa1.0_00112.1_g00016.1, Rsa1.0_00112.1_g00017.1, Rsa1.0_00112.1_g00032.1, Rsa1.0_00116.1_g00003.1, Rsa1.0_00116.1_g00020.1, Rsa1.0_00116.1_g00037.1, Rsa1.0_00119.1_g00004.1, Rsa1.0_00119.1_g00021.1, Rsa1.0_00122.1_g00026.1, Rsa1.0_00123.1_g00056.1, Rsa1.0_00123.1_g00057.1, Rsa1.0_00123.1_g00063.1, Rsa1.0_00123.1_g00065.1, Rsa1.0_00127.1_g00012.1,
Rsa1.0_00127.1_g00016.1, Rsa1.0_00127.1_g00032.1, Rsa1.0_00127.1_g00033.1, Rsa1.0_00128.1_g00007.1, Rsa1.0_00128.1_g00010.1, Rsa1.0_00128.1_g00011.1, Rsa1.0_00129.1_g00016.1, Rsa1.0_00131.1_g00022.1, Rsa1.0_00131.1_g00045.1, Rsa1.0_00131.1_g00046.1, Rsa1.0_00131.1_g00051.1, Rsa1.0_00133.1_g00013.1, Rsa1.0_00134.1_g00001.1, Rsa1.0_00134.1_g00019.1, Rsa1.0_00134.1_g00038.1, Rsa1.0_00136.1_g00018.1, Rsa1.0_00136.1_g00023.1, Rsa1.0_00137.1_g00017.1, Rsa1.0_00139.1_g00016.1, Rsa1.0_00142.1_g00021.1, Rsa1.0_00144.1_g00002.1, Rsa1.0_00147.1_g00002.1, Rsa1.0_00149.1_g00002.1, Rsa1.0_00149.1_g00031.1, Rsa1.0_00151.1_g00002.1,
Rsa1.0_00152.1_g00021.1, Rsa1.0_00152.1_g00026.1, Rsa1.0_00154.1_g00017.1, Rsa1.0_00156.1_g00028.1, Rsa1.0_00157.1_g00010.1, Rsa1.0_00159.1_g00025.1, Rsa1.0_00163.1_g00008.1, Rsa1.0_00163.1_g00022.1, Rsa1.0_00165.1_g00006.1, Rsa1.0_00165.1_g00007.1, Rsa1.0_00165.1_g00010.1, Rsa1.0_00165.1_g00011.1, Rsa1.0_00166.1_g00008.1, Rsa1.0_00171.1_g00016.1, Rsa1.0_00171.1_g00018.1, Rsa1.0_00172.1_g00011.1, Rsa1.0_00173.1_g00030.1, Rsa1.0_00178.1_g00007.1, Rsa1.0_00178.1_g00008.1, Rsa1.0_00178.1_g00009.1, Rsa1.0_00178.1_g00011.1, Rsa1.0_00178.1_g00012.1, Rsa1.0_00181.1_g00008.1, Rsa1.0_00185.1_g00019.1, Rsa1.0_00185.1_g00020.1,
Rsa1.0_00186.1_g00009.1, Rsa1.0_00188.1_g00001.1, Rsa1.0_00191.1_g00006.1, Rsa1.0_00191.1_g00042.1, Rsa1.0_00193.1_g00002.1, Rsa1.0_00194.1_g00003.1, Rsa1.0_00194.1_g00014.1, Rsa1.0_00197.1_g00007.1, Rsa1.0_00198.1_g00009.1, Rsa1.0_00198.1_g00012.1, Rsa1.0_00198.1_g00027.1, Rsa1.0_00198.1_g00028.1, Rsa1.0_00201.1_g00014.1, Rsa1.0_00201.1_g00036.1, Rsa1.0_00204.1_g00013.1, Rsa1.0_00204.1_g00018.1, Rsa1.0_00207.1_g00010.1, Rsa1.0_00208.1_g00003.1, Rsa1.0_00210.1_g00006.1, Rsa1.0_00214.1_g00009.1, Rsa1.0_00215.1_g00009.1, Rsa1.0_00217.1_g00011.1, Rsa1.0_00218.1_g00005.1, Rsa1.0_00218.1_g00033.1, Rsa1.0_00220.1_g00023.1,
Rsa1.0_00222.1_g00025.1, Rsa1.0_00226.1_g00009.1, Rsa1.0_00230.1_g00001.1, Rsa1.0_00230.1_g00016.1, Rsa1.0_00230.1_g00017.1, Rsa1.0_00231.1_g00007.1, Rsa1.0_00233.1_g00001.1, Rsa1.0_00233.1_g00002.1, Rsa1.0_00237.1_g00001.1, Rsa1.0_00237.1_g00002.1, Rsa1.0_00237.1_g00043.1, Rsa1.0_00240.1_g00020.1, Rsa1.0_00243.1_g00026.1, Rsa1.0_00243.1_g00027.1, Rsa1.0_00246.1_g00020.1, Rsa1.0_00246.1_g00023.1, Rsa1.0_00247.1_g00001.1, Rsa1.0_00247.1_g00013.1, Rsa1.0_00247.1_g00017.1, Rsa1.0_00247.1_g00018.1, Rsa1.0_00250.1_g00015.1, Rsa1.0_00251.1_g00009.1, Rsa1.0_00253.1_g00021.1, Rsa1.0_00253.1_g00022.1, Rsa1.0_00257.1_g00007.1,
Rsa1.0_00269.1_g00029.1, Rsa1.0_00269.1_g00030.1, Rsa1.0_00269.1_g00044.1, Rsa1.0_00271.1_g00021.1, Rsa1.0_00273.1_g00007.1, Rsa1.0_00277.1_g00010.1, Rsa1.0_00278.1_g00029.1, Rsa1.0_00278.1_g00030.1, Rsa1.0_00282.1_g00019.1, Rsa1.0_00284.1_g00004.1, Rsa1.0_00285.1_g00006.1, Rsa1.0_00288.1_g00005.1, Rsa1.0_00288.1_g00020.1, Rsa1.0_00288.1_g00021.1, Rsa1.0_00293.1_g00006.1, Rsa1.0_00294.1_g00017.1, Rsa1.0_00295.1_g00001.1, Rsa1.0_00300.1_g00005.1, Rsa1.0_00300.1_g00006.1, Rsa1.0_00301.1_g00045.1, Rsa1.0_00301.1_g00056.1, Rsa1.0_00303.1_g00001.1, Rsa1.0_00305.1_g00004.1, Rsa1.0_00305.1_g00005.1, Rsa1.0_00312.1_g00008.1,
Rsa1.0_00318.1_g00004.1, Rsa1.0_00318.1_g00018.1, Rsa1.0_00320.1_g00006.1, Rsa1.0_00323.1_g00037.1, Rsa1.0_00327.1_g00019.1, Rsa1.0_00328.1_g00007.1, Rsa1.0_00332.1_g00009.1, Rsa1.0_00335.1_g00023.1, Rsa1.0_00336.1_g00049.1, Rsa1.0_00339.1_g00006.1, Rsa1.0_00339.1_g00007.1, Rsa1.0_00341.1_g00011.1, Rsa1.0_00341.1_g00026.1, Rsa1.0_00341.1_g00055.1, Rsa1.0_00344.1_g00019.1, Rsa1.0_00345.1_g00003.1, Rsa1.0_00351.1_g00025.1, Rsa1.0_00354.1_g00006.1, Rsa1.0_00354.1_g00011.1, Rsa1.0_00356.1_g00014.1, Rsa1.0_00358.1_g00015.1, Rsa1.0_00359.1_g00007.1, Rsa1.0_00359.1_g00016.1, Rsa1.0_00360.1_g00016.1, Rsa1.0_00362.1_g00001.1,
Rsa1.0_00362.1_g00010.1, Rsa1.0_00363.1_g00002.1, Rsa1.0_00363.1_g00011.1, Rsa1.0_00369.1_g00025.1, Rsa1.0_00370.1_g00010.1, Rsa1.0_00372.1_g00015.1, Rsa1.0_00374.1_g00022.1, Rsa1.0_00376.1_g00014.1, Rsa1.0_00376.1_g00015.1, Rsa1.0_00379.1_g00018.1, Rsa1.0_00383.1_g00013.1, Rsa1.0_00383.1_g00015.1, Rsa1.0_00383.1_g00019.1, Rsa1.0_00385.1_g00004.1, Rsa1.0_00386.1_g00022.1, Rsa1.0_00387.1_g00004.1, Rsa1.0_00389.1_g00006.1, Rsa1.0_00389.1_g00016.1, Rsa1.0_00389.1_g00018.1, Rsa1.0_00390.1_g00003.1, Rsa1.0_00392.1_g00015.1, Rsa1.0_00392.1_g00016.1, Rsa1.0_00394.1_g00018.1, Rsa1.0_00394.1_g00025.1, Rsa1.0_00394.1_g00026.1,
Rsa1.0_00396.1_g00007.1, Rsa1.0_00397.1_g00008.1, Rsa1.0_00401.1_g00003.1, Rsa1.0_00402.1_g00004.1, Rsa1.0_00409.1_g00024.1, Rsa1.0_00415.1_g00012.1, Rsa1.0_00418.1_g00020.1, Rsa1.0_00419.1_g00011.1, Rsa1.0_00424.1_g00012.1, Rsa1.0_00427.1_g00004.1, Rsa1.0_00433.1_g00003.1, Rsa1.0_00436.1_g00005.1, Rsa1.0_00436.1_g00011.1, Rsa1.0_00437.1_g00003.1, Rsa1.0_00437.1_g00007.1, Rsa1.0_00448.1_g00013.1, Rsa1.0_00451.1_g00020.1, Rsa1.0_00453.1_g00016.1, Rsa1.0_00457.1_g00036.1, Rsa1.0_00457.1_g00037.1, Rsa1.0_00458.1_g00012.1, Rsa1.0_00459.1_g00010.1, Rsa1.0_00464.1_g00012.1, Rsa1.0_00466.1_g00011.1, Rsa1.0_00468.1_g00001.1,
Rsa1.0_00468.1_g00002.1, Rsa1.0_00474.1_g00005.1, Rsa1.0_00474.1_g00008.1, Rsa1.0_00480.1_g00022.1, Rsa1.0_00481.1_g00009.1, Rsa1.0_00481.1_g00014.1, Rsa1.0_00482.1_g00003.1, Rsa1.0_00482.1_g00008.1, Rsa1.0_00483.1_g00009.1, Rsa1.0_00497.1_g00012.1, Rsa1.0_00505.1_g00017.1, Rsa1.0_00507.1_g00008.1, Rsa1.0_00507.1_g00009.1, Rsa1.0_00509.1_g00001.1, Rsa1.0_00509.1_g00008.1, Rsa1.0_00512.1_g00005.1, Rsa1.0_00512.1_g00006.1, Rsa1.0_00512.1_g00019.1, Rsa1.0_00513.1_g00015.1, Rsa1.0_00514.1_g00004.1, Rsa1.0_00518.1_g00014.1, Rsa1.0_00522.1_g00014.1, Rsa1.0_00524.1_g00009.1, Rsa1.0_00524.1_g00022.1, Rsa1.0_00525.1_g00017.1
